Phosphatidylcholine biosynthesis in Solanum tuberosum

Class: Phospholipid metabolism. Proteins placed by automatic annotation (unreviewed entries).

Member: phosphatidyl-N-methylethanolamine N-methyltransferase (EC 2.1.1.71). Genes: PGSC0003DMG400028490 (M1CRT3)
  a 1,2-diacyl-sn-glycero-3-phospho-N,N-dimethylethanolamine + S-adenosyl-L-methionine = a 1,2-diacyl-sn-glycero-3-phosphocholine + S-adenosyl-L-homocysteine + H(+) [RHEA:32739]
  a 1,2-diacyl-sn-glycero-3-phospho-N-methylethanolamine + S-adenosyl-L-methionine = a 1,2-diacyl-sn-glycero-3-phospho-N,N-dimethylethanolamine + S-adenosyl-L-homocysteine + H(+) [RHEA:32735]
Other members. Genes: PGSC0003DMG400028490 (M1CRT4), LOC102605130 (M1D0X9)
